# Naphthalene degradation - Alteromonas macleodii English Channel 673
KEGG pathway amg00626
Organism: Alteromonas macleodii English Channel 673 (Prokaryotes > Bacteria > other Gammaproteobacteria > Alteromonas)
Genes are placed on KEGG's reference pathway by orthology. The organism may not use every step.
Class: Metabolism > Xenobiotics biodegradation and metabolism

## Reactions
* 1-Hydroxymethylnaphthalene => 1-Naphthaldehyde. 1-Hydroxymethylnaphthalene + NAD+ <=> 1-Naphthaldehyde + NADH + H+ (R06917, EC 1.1.1.1). Catalysed by S-(hydroxymethyl)glutathione dehydrogenase / alcohol dehydrogenase: AMEC673_14830.
* (2-Naphthyl)methanol => 2-Naphthaldehyde. (2-Naphthyl)methanol + NAD+ <=> 2-Naphthaldehyde + NADH + H+ (R06927, EC 1.1.1.1). Catalysed by S-(hydroxymethyl)glutathione dehydrogenase / alcohol dehydrogenase: AMEC673_14830.
